ecModel_batch_curated (Yeast-Species-GEMs, ec_Schizosaccharomyces_pombe_GEM): Phagosome
Organism: Schizosaccharomyces pombe
18 reactions and 16 genes.

reaction | equation | compartment | EC | gene rule | PMID
phosphatidylinositol 3-kinase (1-16:0, 2-16:1), vacuolar membrane (No1) | 1-phosphatidyl-1D-myo-inositol (1-16:0, 2-16:1) [vacuolar membrane] + ATP [vacuolar membrane] + 1.7361 prot_O42900 [cytoplasm] + 1.7361 prot_P50520 [cytoplasm] -> H+ [vacuolar membrane] + ADP [vacuolar membrane] + 1-phosphatidyl-1D-myo-inositol 3-phosphate (1-16:0, 2-16:1) [vacuolar membrane] | several | - | PPK19_SCHPO and VPS34_SCHPO | -
PI 3-P 5-kinase (1-16:0, 2-16:1), vacuolar membrane (No1) | ATP [vacuolar membrane] + 1-phosphatidyl-1D-myo-inositol 3-phosphate (1-16:0, 2-16:1) [vacuolar membrane] + 6.8083e-06 prot_O59722 [cytoplasm] -> H+ [vacuolar membrane] + ADP [vacuolar membrane] + 1-phosphatidyl-1D-myo-inositol 3,5-bisphosphate (1-16:0, 2-16:1) [vacuolar membrane] | several | - | FAB1_SCHPO | -
phosphatidylinositol 3-kinase (1-16:1, 2-16:1), vacuolar membrane (No1) | ATP [vacuolar membrane] + 1-phosphatidyl-1D-myo-inositol (1-16:1, 2-16:1) [vacuolar membrane] + 1.7361 prot_O42900 [cytoplasm] + 1.7361 prot_P50520 [cytoplasm] -> H+ [vacuolar membrane] + ADP [vacuolar membrane] + 1-phosphatidyl-1D-myo-inositol 3-phosphate (1-16:1, 2-16:1) [vacuolar membrane] | several | - | PPK19_SCHPO and VPS34_SCHPO | -
PI 3-P 5-kinase (1-16:1, 2-16:1), vacuolar membrane (No1) | ATP [vacuolar membrane] + 1-phosphatidyl-1D-myo-inositol 3-phosphate (1-16:1, 2-16:1) [vacuolar membrane] + 6.8083e-06 prot_O59722 [cytoplasm] -> H+ [vacuolar membrane] + ADP [vacuolar membrane] + 1-phosphatidyl-1D-myo-inositol 3,5-bisphosphate (1-16:1, 2-16:1) [vacuolar membrane] | several | - | FAB1_SCHPO | -
phosphatidylinositol 3-kinase (1-18:0, 2-16:1), vacuolar membrane (No1) | ATP [vacuolar membrane] + 1-phosphatidyl-1D-myo-inositol (1-18:0, 2-16:1) [vacuolar membrane] + 1.7361 prot_O42900 [cytoplasm] + 1.7361 prot_P50520 [cytoplasm] -> H+ [vacuolar membrane] + ADP [vacuolar membrane] + 1-phosphatidyl-1D-myo-inositol 3-phosphate (1-18:0, 2-16:1) [vacuolar membrane] | several | - | PPK19_SCHPO and VPS34_SCHPO | -
PI 3-P 5-kinase (1-18:0, 2-16:1), vacuolar membrane (No1) | ATP [vacuolar membrane] + 1-phosphatidyl-1D-myo-inositol 3-phosphate (1-18:0, 2-16:1) [vacuolar membrane] + 6.8083e-06 prot_O59722 [cytoplasm] -> H+ [vacuolar membrane] + ADP [vacuolar membrane] + 1-phosphatidyl-1D-myo-inositol 3,5-bisphosphate (1-18:0, 2-16:1) [vacuolar membrane] | several | - | FAB1_SCHPO | -
phosphatidylinositol 3-kinase (1-18:1, 2-16:1), vacuolar membrane (No1) | ATP [vacuolar membrane] + 1-phosphatidyl-1D-myo-inositol (1-18:1, 2-16:1) [vacuolar membrane] + 1.7361 prot_O42900 [cytoplasm] + 1.7361 prot_P50520 [cytoplasm] -> H+ [vacuolar membrane] + ADP [vacuolar membrane] + 1-phosphatidyl-1D-myo-inositol 3-phosphate (1-18:1, 2-16:1) [vacuolar membrane] | several | - | PPK19_SCHPO and VPS34_SCHPO | -
PI 3-P 5-kinase (1-18:1, 2-16:1), vacuolar membrane (No1) | ATP [vacuolar membrane] + 1-phosphatidyl-1D-myo-inositol 3-phosphate (1-18:1, 2-16:1) [vacuolar membrane] + 6.8083e-06 prot_O59722 [cytoplasm] -> H+ [vacuolar membrane] + ADP [vacuolar membrane] + 1-phosphatidyl-1D-myo-inositol 3,5-bisphosphate (1-18:1, 2-16:1) [vacuolar membrane] | several | - | FAB1_SCHPO | -
phosphatidylinositol 3-kinase (1-16:0, 2-18:1), vacuolar membrane (No1) | ATP [vacuolar membrane] + 1-phosphatidyl-1D-myo-inositol (1-16:0, 2-18:1) [vacuolar membrane] + 1.7361 prot_O42900 [cytoplasm] + 1.7361 prot_P50520 [cytoplasm] -> H+ [vacuolar membrane] + ADP [vacuolar membrane] + 1-phosphatidyl-1D-myo-inositol 3-phosphate (1-16:0, 2-18:1) [vacuolar membrane] | several | - | PPK19_SCHPO and VPS34_SCHPO | -
PI 3-P 5-kinase (1-16:0, 2-18:1), vacuolar membrane (No1) | ATP [vacuolar membrane] + 1-phosphatidyl-1D-myo-inositol 3-phosphate (1-16:0, 2-18:1) [vacuolar membrane] + 6.8083e-06 prot_O59722 [cytoplasm] -> H+ [vacuolar membrane] + ADP [vacuolar membrane] + 1-phosphatidyl-1D-myo-inositol 3,5-bisphosphate (1-16:0, 2-18:1) [vacuolar membrane] | several | - | FAB1_SCHPO | -
phosphatidylinositol 3-kinase (1-16:1, 2-18:1), vacuolar membrane (No1) | ATP [vacuolar membrane] + 1-phosphatidyl-1D-myo-inositol (1-16:1, 2-18:1) [vacuolar membrane] + 1.7361 prot_O42900 [cytoplasm] + 1.7361 prot_P50520 [cytoplasm] -> H+ [vacuolar membrane] + ADP [vacuolar membrane] + 1-phosphatidyl-1D-myo-inositol 3-phosphate (1-16:1, 2-18:1) [vacuolar membrane] | several | - | PPK19_SCHPO and VPS34_SCHPO | -
PI 3-P 5-kinase (1-16:1, 2-18:1), vacuolar membrane (No1) | ATP [vacuolar membrane] + 1-phosphatidyl-1D-myo-inositol 3-phosphate (1-16:1, 2-18:1) [vacuolar membrane] + 6.8083e-06 prot_O59722 [cytoplasm] -> H+ [vacuolar membrane] + ADP [vacuolar membrane] + 1-phosphatidyl-1D-myo-inositol 3,5-bisphosphate (1-16:1, 2-18:1) [vacuolar membrane] | several | - | FAB1_SCHPO | -
phosphatidylinositol 3-kinase (1-18:0, 2-18:1), vacuolar membrane (No1) | ATP [vacuolar membrane] + 1-phosphatidyl-1D-myo-inositol (1-18:0, 2-18:1) [vacuolar membrane] + 1.7361 prot_O42900 [cytoplasm] + 1.7361 prot_P50520 [cytoplasm] -> H+ [vacuolar membrane] + ADP [vacuolar membrane] + 1-phosphatidyl-1D-myo-inositol 3-phosphate (1-18:0, 2-18:1) [vacuolar membrane] | several | - | PPK19_SCHPO and VPS34_SCHPO | -
PI 3-P 5-kinase (1-18:0, 2-18:1), vacuolar membrane (No1) | ATP [vacuolar membrane] + 1-phosphatidyl-1D-myo-inositol 3-phosphate (1-18:0, 2-18:1) [vacuolar membrane] + 6.8083e-06 prot_O59722 [cytoplasm] -> H+ [vacuolar membrane] + ADP [vacuolar membrane] + 1-phosphatidyl-1D-myo-inositol 3,5-bisphosphate (1-18:0, 2-18:1) [vacuolar membrane] | several | - | FAB1_SCHPO | -
phosphatidylinositol 3-kinase (1-18:1, 2-18:1), vacuolar membrane (No1) | ATP [vacuolar membrane] + 1-phosphatidyl-1D-myo-inositol (1-18:1, 2-18:1) [vacuolar membrane] + 1.7361 prot_O42900 [cytoplasm] + 1.7361 prot_P50520 [cytoplasm] -> H+ [vacuolar membrane] + ADP [vacuolar membrane] + 1-phosphatidyl-1D-myo-inositol 3-phosphate (1-18:1, 2-18:1) [vacuolar membrane] | several | - | PPK19_SCHPO and VPS34_SCHPO | -
PI 3-P 5-kinase (1-18:1, 2-18:1), vacuolar membrane (No1) | ATP [vacuolar membrane] + 1-phosphatidyl-1D-myo-inositol 3-phosphate (1-18:1, 2-18:1) [vacuolar membrane] + 6.8083e-06 prot_O59722 [cytoplasm] -> H+ [vacuolar membrane] + ADP [vacuolar membrane] + 1-phosphatidyl-1D-myo-inositol 3,5-bisphosphate (1-18:1, 2-18:1) [vacuolar membrane] | several | - | FAB1_SCHPO | -
V-ATPase, Golgi (No1) | ATP [cytoplasm] + H+ [cytoplasm] + H2O [cytoplasm] + 6.8083e-06 prot_O13687 [cytoplasm] + 6.8083e-06 prot_O13742 [cytoplasm] + 6.8083e-06 prot_O13753 [cytoplasm] + 6.8083e-06 prot_O14046 [cytoplasm] + 6.8083e-06 prot_O14265 [cytoplasm] + 6.8083e-06 prot_O43046 [cytoplasm] + 6.8083e-06 prot_O59823 [cytoplasm] + 6.8083e-06 prot_O74174 [cytoplasm] + 6.8083e-06 prot_P31406 [cytoplasm] + 6.8083e-06 prot_P31411 [cytoplasm] + 6.8083e-06 prot_P50515 [cytoplasm] + 6.8083e-06 prot_Q9HDW6 [cytoplasm] + 6.8083e-06 prot_Q9URZ8 [cytoplasm] -> ADP [cytoplasm] + 2 H+ [Golgi] + phosphate [cytoplasm] | several | - | VATB_SCHPO and VATA_SCHPO and VATL_SCHPO and VATD_SCHPO and VATF_SCHPO and VATO_SCHPO and VATG_SCHPO and VATC_SCHPO and VA0D_SCHPO and VPH1_SCHPO and VATE_SCHPO and VATL2_SCHPO and VATH_SCHPO | -
V-ATPase, vacuole (No1) | ATP [cytoplasm] + H+ [cytoplasm] + H2O [cytoplasm] + 6.8083e-06 prot_O13687 [cytoplasm] + 6.8083e-06 prot_O13742 [cytoplasm] + 6.8083e-06 prot_O13753 [cytoplasm] + 6.8083e-06 prot_O14046 [cytoplasm] + 6.8083e-06 prot_O14265 [cytoplasm] + 6.8083e-06 prot_O43046 [cytoplasm] + 6.8083e-06 prot_O59823 [cytoplasm] + 6.8083e-06 prot_O74174 [cytoplasm] + 6.8083e-06 prot_P31406 [cytoplasm] + 6.8083e-06 prot_P31411 [cytoplasm] + 6.8083e-06 prot_P50515 [cytoplasm] + 6.8083e-06 prot_Q9HDW6 [cytoplasm] + 6.8083e-06 prot_Q9URZ8 [cytoplasm] -> ADP [cytoplasm] + 2 H+ [vacuole] + phosphate [cytoplasm] | several | - | VATB_SCHPO and VATA_SCHPO and VATL_SCHPO and VATD_SCHPO and VATF_SCHPO and VATO_SCHPO and VATG_SCHPO and VATC_SCHPO and VA0D_SCHPO and VPH1_SCHPO and VATE_SCHPO and VATL2_SCHPO and VATH_SCHPO | -